Transport in Pseudomonas indica NBRC 103045
Subsystem of EMBL GEMs Pseudomonas indica NBRC 103045, a genome-scale metabolic model of Pseudomonas indica NBRC 103045. It holds 74 reactions and 80 genes.
The model file names no subsystems; reactions are grouped by the subsystem or pathway that their identifiers have in BiGG, VMH, KEGG or MetaCyc, so a group may be only a fragment of its pathway.

reaction | equation | compartment | EC | gene rule | PMID
2 Phosphoglycolate transport inout via proton symport | H+ [extracellular space] + 2-Phosphoglycolate [extracellular space] ⇌ 2-Phosphoglycolate [cytosol] + H+ [cytosol] | several | - | - | -
4-hydroxy-L-threonine transport | 4-Hydroxy-L-threonine [extracellular space] ⇌ 4-Hydroxy-L-threonine [periplasm] | several | - | WP_084339433.1 | -
Adenosine transport in via proton symport | Adenosine [extracellular space] + H+ [extracellular space] → Adenosine [cytosol] + H+ [cytosol] | several | - | WP_084337304.1 | -
L-arabinose transport via ABC system | ATP [cytosol] + H2O [cytosol] + L-Arabinose [extracellular space] → ADP [cytosol] + L-Arabinose [cytosol] + H+ [cytosol] + Phosphate [cytosol] | several | 3.6.3.17 | WP_084335355.1 and WP_084335356.1 and WP_084335548.1 | -
L-arabinose transport via proton symport | L-Arabinose [extracellular space] + H+ [extracellular space] ⇌ L-Arabinose [cytosol] + H+ [cytosol] | several | - | - | -
L aspartate reversible transport via proton symport | L-Aspartate [extracellular space] + H+ [extracellular space] ⇌ L-Aspartate [cytosol] + H+ [cytosol] | several | - | WP_084339467.1 | -
Calcium transport inout via proton antiporter | Calcium [cytosol] + H+ [extracellular space] ⇌ H+ [cytosol] + Calcium [extracellular space] | several | - | WP_084339599.1 | -
Cadminum transport out via antiport | Cadmium [cytosol] + H+ [extracellular space] + Potassium [extracellular space] → H+ [cytosol] + Potassium [cytosol] + Cadmium [extracellular space] | several | - | WP_084336274.1 | -
Cytosine transport in via proton symport | Cytosine [extracellular space] + H+ [extracellular space] → Cytosine [cytosol] + H+ [cytosol] | several | - | WP_084339604.1 | -
Copper export via ATPase | ATP [cytosol] + Cu2+ [cytosol] + H2O [cytosol] → ADP [cytosol] + H+ [cytosol] + Phosphate [cytosol] + Cu2+ [extracellular space] | several | 3.6.3.4 | WP_084333440.1 or WP_084339381.1 or WP_084339762.1 | -
Cytidine transport in via proton symport | Cytidine [extracellular space] + H+ [extracellular space] → Cytidine [cytosol] + H+ [cytosol] | several | - | WP_084337304.1 | -
D-alanine transport via proton symport | D-Alanine [extracellular space] + H+ [extracellular space] ⇌ D-Alanine [cytosol] + H+ [cytosol] | several | - | WP_084334975.1 or WP_084335160.1 or WP_084336999.1 or WP_084339468.1 | -
Dextrin transport in via proton symport | H+ [extracellular space] + Dextrin [extracellular space] → H+ [cytosol] + Dextrin [cytosol] | several | - | - | -
D-serine transport via proton symport | H+ [extracellular space] + D-Serine [extracellular space] ⇌ H+ [cytosol] + D-Serine [cytosol] | several | - | WP_084335160.1 | -
Ethanolamine transport inout via proton symport | Ethanolamine [extracellular space] + H+ [extracellular space] → Ethanolamine [cytosol] + H+ [cytosol] | several | - | WP_084339503.1 | -
Iron (II) transport via ABC system | ATP [cytosol] + H2O [cytosol] + Fe2+ [extracellular space] → ADP [cytosol] + Fe2+ [cytosol] + H+ [cytosol] + Phosphate [cytosol] | several | - | WP_084332806.1 | -
Formate transport in via proton symport | Formate [extracellular space] + H+ [extracellular space] → Formate [cytosol] + H+ [cytosol] | several | - | WP_084335883.1 | -
D-fructose transport via PEP:Pyr PTS | Phosphoenolpyruvate [cytosol] + D-Fructose [extracellular space] → D-Fructose 1-phosphate [cytosol] + Pyruvate [cytosol] | several | - | WP_084336539.1 or (WP_084339437.1 and WP_084339439.1) | -
Fumarate reversible transport via symport | Fumarate [extracellular space] + H+ [extracellular space] ⇌ Fumarate [cytosol] + H+ [cytosol] | several | - | WP_084339467.1 | -
D-galactonate transport via proton symport, reversible | D-Galactonate [extracellular space] + H+ [extracellular space] ⇌ D-Galactonate [cytosol] + H+ [cytosol] | several | - | - | -
Galactarate transport in via proton symport | H+ [extracellular space] + D Galactarate [extracellular space] → H+ [cytosol] + D Galactarate [cytosol] | several | - | - | -
D-galacturonate transport via proton symport, reversible | D-Galacturonate [extracellular space] + H+ [extracellular space] ⇌ D-Galacturonate [cytosol] + H+ [cytosol] | several | - | - | -
D-glucose transport via ABC system | ATP [cytosol] + H2O [cytosol] + D-Glucose [extracellular space] → ADP [cytosol] + D-Glucose [cytosol] + H+ [cytosol] + Phosphate [cytosol] | several | 3.6.3.17 | WP_084333679.1 and WP_084338982.1 and WP_084338983.1 | -
D-gluconate transport via proton symport, reversible | D-Gluconate [extracellular space] + H+ [extracellular space] ⇌ D-Gluconate [cytosol] + H+ [cytosol] | several | - | WP_084339328.1 | -
L-glutamate transport via ABC system | ATP [cytosol] + H2O [cytosol] + L-Glutamate [extracellular space] → ADP [cytosol] + L-Glutamate [cytosol] + H+ [cytosol] + Phosphate [cytosol] | several | 3.6.3.21 | WP_084333442.1 and WP_084333444.1 | -
L glutamate transport via proton symport  reversible | L-Glutamate [extracellular space] + H+ [extracellular space] ⇌ L-Glutamate [cytosol] + H+ [cytosol] | several | - | WP_084339467.1 | -
Na+/glutamate symport | L-Glutamate [extracellular space] + Sodium [extracellular space] → L-Glutamate [cytosol] + Sodium [cytosol] | several | - | WP_084339467.1 | -
Glycine transport via ABC system | ATP [cytosol] + H2O [cytosol] + Glycine [periplasm] → ADP [cytosol] + Glycine [cytosol] + H+ [cytosol] + Phosphate [cytosol] | several | - | WP_084335667.1 and WP_084335668.1 and WP_084335669.1 and WP_084335670.1 | -
Glycine betaine transport via ABC system | ATP [cytosol] + H2O [cytosol] + Glycine betaine [extracellular space] → ADP [cytosol] + Glycine betaine [cytosol] + H+ [cytosol] + Phosphate [cytosol] | several | - | WP_084332987.1 and WP_084332989.1 and WP_084334818.1 | -
Glycine betaine transport via proton symport, reversible | Glycine betaine [extracellular space] + H+ [extracellular space] ⇌ Glycine betaine [cytosol] + H+ [cytosol] | several | - | WP_084333149.1 or WP_084333594.1 | -
Hexadecanoate transport via proton symport | H+ [extracellular space] + Hexadecanoate (n-C16:0) [extracellular space] → H+ [cytosol] + Hexadecanoate (n-C16:0) [cytosol] | several | - | WP_084339636.1 | -
Hexadecanoate transport via proton symport | H+ [periplasm] + Hexadecanoate (n-C16:0) [periplasm] → H+ [cytosol] + Hexadecanoate (n-C16:0) [cytosol] | several | - | WP_084334010.1 or WP_084339636.1 | -
Hexanesulfonate transport via ABC system | ATP [cytosol] + H2O [cytosol] + Hexanesulfonate [extracellular space] → ADP [cytosol] + H+ [cytosol] + Phosphate [cytosol] + Hexanesulfonate [cytosol] | several | - | - | -
L isoleucine reversible transport via proton symport | H+ [extracellular space] + L-Isoleucine [extracellular space] ⇌ H+ [cytosol] + L-Isoleucine [cytosol] | several | - | WP_084333823.1 | -
Potassium ABC transporter | ATP [cytosol] + H2O [cytosol] + Potassium [extracellular space] → ADP [cytosol] + H+ [cytosol] + Potassium [cytosol] + Phosphate [cytosol] | several | 3.6.3.12 | WP_084333779.1 and WP_084333780.1 and WP_084333781.1 | -
Potassium transport via uniport (facilitated diffusion) | Potassium [extracellular space] → Potassium [cytosol] | several | - | WP_084339026.1 | -
L leucine reversible transport via proton symport | H+ [extracellular space] + L-Leucine [extracellular space] ⇌ H+ [cytosol] + L-Leucine [cytosol] | several | - | WP_084333823.1 | -
L-leucine transport in via sodium symport | L-Leucine [periplasm] + Sodium [periplasm] ⇌ L-Leucine [cytosol] + Sodium [cytosol] | several | - | WP_084333823.1 | -
Malate HNa lactate antiporter | L-Lactate [cytosol] + Sodium [cytosol] + 2 H+ [extracellular space] + L-Malate [extracellular space] → 2 H+ [cytosol] + L-Malate [cytosol] + L-Lactate [extracellular space] + Sodium [extracellular space] | several | - | WP_084335697.1 | -
L malate reversible transport via proton symport | H+ [extracellular space] + L-Malate [extracellular space] ⇌ H+ [cytosol] + L-Malate [cytosol] | several | - | WP_084339467.1 | -
Maltose transport via ABC system | ATP [cytosol] + H2O [cytosol] + Maltose [extracellular space] → ADP [cytosol] + H+ [cytosol] + Maltose [cytosol] + Phosphate [cytosol] | several | 3.6.3.19 | (WP_084333679.1 and WP_084338982.1 and WP_084338983.1) or (WP_084338307.1 and WP_084338315.1 and WP_084338317.1 and WP_084338319.1 and WP_084338325.1) | -
MALTHPabc | ATP [cytosol] + H2O [cytosol] + Maltoheptaose [extracellular space] → ADP [cytosol] + H+ [cytosol] + Maltoheptaose [cytosol] + Phosphate [cytosol] | several | - | WP_084333679.1 and WP_084338982.1 and WP_084338983.1 | -
Maltohexaose transport via ABC system | ATP [cytosol] + H2O [cytosol] + Maltohexaose [extracellular space] → ADP [cytosol] + H+ [cytosol] + Maltohexaose [cytosol] + Phosphate [cytosol] | several | - | WP_084338307.1 and WP_084338315.1 and WP_084338317.1 and WP_084338319.1 and WP_084338325.1 | -
Maltotriose transport via ABC system | ATP [cytosol] + H2O [cytosol] + Maltotriose [extracellular space] → ADP [cytosol] + H+ [cytosol] + Maltotriose [cytosol] + Phosphate [cytosol] | several | 3.6.3 | WP_084338307.1 and WP_084338315.1 and WP_084338317.1 and WP_084338319.1 and WP_084338325.1 | -
L-methionine transport via ABC system | ATP [cytosol] + H2O [cytosol] + L-Methionine [extracellular space] → ADP [cytosol] + H+ [cytosol] + L-Methionine [cytosol] + Phosphate [cytosol] | several | - | (WP_084338535.1 and WP_084338539.1 and WP_084339713.1) or (WP_084338537.1 and WP_084338539.1 and WP_084339307.1) | -
Magnesium transport in/out via permease (no H+) | Magnesium [extracellular space] → Magnesium [cytosol] | several | - | WP_084339108.1 | -
NADH: quinone oxidoreductas, NQR-type | 4 H+ [cytosol] + Sodium [cytosol] + Nicotinamide adenine dinucleotide - reduced [cytosol] + Ubiquinone-8 [cytosol] → Nicotinamide adenine dinucleotide [cytosol] + Ubiquinol-8 [cytosol] + 3 H+ [periplasm] + Sodium [periplasm] | several | - | WP_084334027.1 and WP_084334028.1 and WP_084334029.1 and WP_084334030.1 and WP_084334031.1 and WP_084334032.1 | -
Sodium proton antiporter (H:NA is 2) | Sodium [cytosol] + 2 H+ [extracellular space] → 2 H+ [cytosol] + Sodium [extracellular space] | several | - | WP_084333791.1 | -
Ammonia ireversible transport (periplasm) | H+ [periplasm] + Ammonium [periplasm] → H+ [cytosol] + Ammonium [cytosol] | several | - | WP_084333337.1 | -
Nickel transport via ABC system | ATP [cytosol] + H2O [cytosol] + Nickel [extracellular space] → ADP [cytosol] + H+ [cytosol] + Nickel [cytosol] + Phosphate [cytosol] | several | 3.6.3.24 | - | -
Nitrate transport in via proton symport | H+ [extracellular space] + Nitrate [extracellular space] → H+ [cytosol] + Nitrate [cytosol] | several | - | WP_084333703.1 | -
Octadecanoate transport via proton symport | H+ [extracellular space] + Octadecanoate (n-C18:0) [extracellular space] → H+ [cytosol] + Octadecanoate (n-C18:0) [cytosol] | several | - | WP_084339636.1 | -
Octadecanoate transport via proton symport | H+ [periplasm] + Octadecanoate (n-C18:0) [periplasm] → H+ [cytosol] + Octadecanoate (n-C18:0) [cytosol] | several | - | WP_084337692.1 | -
Octadecenoate transport via proton symport | H+ [periplasm] + Octadecenoate (n-C18:1) [periplasm] → H+ [cytosol] + Octadecenoate (n-C18:1) [cytosol] | several | - | WP_084337692.1 | -
Phosphate transport in/out via three Na+ symporter | 3 Sodium [extracellular space] + Phosphate [extracellular space] → 3 Sodium [cytosol] + Phosphate [cytosol] | several | - | WP_084338601.1 | -
L-proline transport via ABC system | ATP [cytosol] + H2O [cytosol] + L-Proline [extracellular space] → ADP [cytosol] + H+ [cytosol] + Phosphate [cytosol] + L-Proline [cytosol] | several | - | WP_084332987.1 and WP_084332989.1 and WP_084334818.1 | -
Raffinose transport in via proton symport | H+ [extracellular space] + Raffinose [extracellular space] → H+ [cytosol] + Raffinose [cytosol] | several | - | - | -
Ferredoxin:NAD oxidoreductase ( 2 protons traslocation) | 3 H+ [cytosol] + Nicotinamide adenine dinucleotide [cytosol] + Ferredoxin (reduced form 4:2) [cytosol] → Nicotinamide adenine dinucleotide - reduced [cytosol] + 2 H+ [extracellular space] + Ferredoxin (oxidized form 4:2) [cytosol] | several | - | WP_084338229.1 and WP_084338231.1 and WP_084338233.1 and WP_084338235.1 and WP_084338237.1 and WP_084338339.1 | -
Sulfate transport in via proton symport | H+ [extracellular space] + Sulfate [extracellular space] → H+ [cytosol] + Sulfate [cytosol] | several | - | WP_084334089.1 or WP_084339323.1 or WP_084339536.1 | -
Sulfur diffusion | Sulfur [extracellular space] ⇌ Sulfur [cytosol] | several | - | none (spontaneous) | -
Sucrose transport via PEP:Pyr PTS | Phosphoenolpyruvate [cytosol] + Sucrose [extracellular space] → Pyruvate [cytosol] + Sucrose 6-phosphate [cytosol] | several | - | - | -
Sulfate transport via ABC system | ATP [cytosol] + H2O [cytosol] + Sulfate [extracellular space] → ADP [cytosol] + H+ [cytosol] + Phosphate [cytosol] + Sulfate [cytosol] | several | 3.6.3.25 | WP_084339323.1 | -
Thymidine transport in via proton symport | H+ [extracellular space] + Thymidine [extracellular space] → H+ [cytosol] + Thymidine [cytosol] | several | - | WP_084337304.1 | -
Trehalose  transport via ABC system | ATP [cytosol] + H2O [cytosol] + Trehalose [extracellular space] → ADP [cytosol] + H+ [cytosol] + Phosphate [cytosol] + Trehalose [cytosol] | several | - | WP_084333679.1 and WP_084338982.1 and WP_084338983.1 | -
Thiosulfate transport via ABC system | ATP [cytosol] + H2O [cytosol] + Thiosulfate [extracellular space] → ADP [cytosol] + H+ [cytosol] + Phosphate [cytosol] + Thiosulfate [cytosol] | several | 3.6.3.25 | WP_084339323.1 | -
Tetradecanoate transport via proton symport | H+ [extracellular space] + Tetradecanoate (n-C14:0) [extracellular space] → H+ [cytosol] + Tetradecanoate (n-C14:0) [cytosol] | several | - | WP_084339636.1 | -
Uracil transport in via proton symport | H+ [extracellular space] + Uracil [extracellular space] → H+ [cytosol] + Uracil [cytosol] | several | - | WP_084334447.1 | -
Urate permease | H+ [extracellular space] + Urate [extracellular space] ⇌ H+ [cytosol] + Urate [cytosol] | several | - | WP_084338305.1 | -
L valine reversible transport via proton symport | H+ [extracellular space] + L-Valine [extracellular space] ⇌ H+ [cytosol] + L-Valine [cytosol] | several | - | WP_084333823.1 | -
Xanthine transport in via proton symport | H+ [extracellular space] + Xanthine [extracellular space] → H+ [cytosol] + Xanthine [cytosol] | several | - | WP_084334441.1 or WP_084338305.1 | -
D-xylose transport via ABC system | ATP [cytosol] + H2O [cytosol] + D-Xylose [extracellular space] → ADP [cytosol] + H+ [cytosol] + Phosphate [cytosol] + D-Xylose [cytosol] | several | - | WP_084333679.1 and WP_084338982.1 and WP_084338983.1 | -
Zinc transport out via antiport | Zinc [cytosol] + H+ [extracellular space] + Potassium [extracellular space] → H+ [cytosol] + Potassium [cytosol] + Zinc [extracellular space] | several | - | WP_084336274.1 | -
Nitrite transport in via proton symport, reversible | H+ [extracellular space] + Nitrite [extracellular space] ⇌ H+ [cytosol] + Nitrite [cytosol] | several | - | WP_084338057.1 | -
Nitrate transport in via nitrite antiport | Nitrite [cytosol] + Nitrate [extracellular space] → Nitrate [cytosol] + Nitrite [extracellular space] | several | - | WP_084338057.1 | -